AGORA2 Weissella confusa LBAE C39 2: Lysine metabolism
Organism: Weissella confusa LBAE C39 2
8 reactions and 9 genes.

reaction | equation | compartment | EC | gene rule | PMID
4HTHDS: 4-hydroxy-tetrahydrodipicolinate synthase | L-Aspartate 4-semialdehyde + Pyruvate ⇌ 4-hydroxy-tetrahydrodipicolinate + H2O + H+ | cytosol | - | 1127131.3.842.peg | -
4HTHDR: 4-hydroxy-tetrahydrodipicolinate reductase | 4-hydroxy-tetrahydrodipicolinate + H+ + NADH ⇌ H2O + NAD+ + 2,3,4,5-Tetrahydrodipicolinate | cytosol | - | 1127131.3.841.peg | -
26DAPLLATi: L,L-diaminopimelate aminotransferase (irreversible) | L-glutamate + H2O + H+ + 2,3,4,5-Tetrahydrodipicolinate → LL-2,6-Diaminoheptanedioate + 2-Oxoglutarate | cytosol | - | 1127131.3.844.peg | -
ACEDIPIT: Acetyl-L,L-diaminopimelate aminotransferase | 2-Oxoglutarate + N6-Acetyl-LL-2,6-diaminoheptanedioate ⇌ N Acetyl L 2 amino 6 oxopimelate + L-glutamate | cytosol | 2.6.1.- | 1127131.3.1677.peg or 1127131.3.843.peg | -
DHDPRyr: Dihydrodipicolinate reductase (NADPH), reversible | 2,3-Dihydrodipicolinate + H+ + NADPH ⇌ NADP+ + 2,3,4,5-Tetrahydrodipicolinate | cytosol | 1.3.1.26 | - | -
ACCOALYS2: Lysine biosynthesis AAA pathway 2/AcetylCoA to Lysine | N2-Acetyl-L-aminoadipyl-delta-phosphate + NADPH → N2-Acetyl-L-aminoadipate semialdehyde + NADP+ + phosphate | cytosol | - | g.24438.CDS.428 | -
DAPDAi: N-acetyl-L,L-diaminopimelate deacetylase irreversible | H2O + N6-Acetyl-LL-2,6-diaminoheptanedioate → LL-2,6-Diaminoheptanedioate + Acetate | cytosol | - | g.24438.CDS.1307 or g.24438.CDS.70 | -
DAPDC: diaminopimelate decarboxylase | meso-2,6-Diaminoheptanedioate + H+ → CO2 + L-lysine | cytosol | 4.1.1.20 | 1127131.3.763_21.peg | -